L-valine biosynthesis in Desulfovibrio litoralis DSM 11393

Class: Amino-acid biosynthesis. Proteins placed by automatic annotation (unreviewed entries).

Sub-pathway: L-valine from pyruvate
Step 1 of 4: acetolactate synthase (EC 2.2.1.6). Genes: SAMN02745728_02041 (A0A1M7TI15), SAMN02745728_02042 (A0A1M7TI81)
  2 pyruvate + H(+) = (2S)-2-acetolactate + CO2 [RHEA:25249]
Step 2 of 4: ketol-acid reductoisomerase (NADP(+)) (EC 1.1.1.86); ketol-acid reductoisomerase [NAD(P)(+)] (EC 1.1.1.383). Genes: ilvC (SAMN02745728_00371, A0A1M7RZ93)
  (2R)-2,3-dihydroxy-3-methylbutanoate + NADP(+) = (2S)-2-acetolactate + NADPH + H(+) [RHEA:22068]
  (2R,3R)-2,3-dihydroxy-3-methylpentanoate + NADP(+) = (S)-2-ethyl-2-hydroxy-3-oxobutanoate + NADPH + H(+) [RHEA:13493]
Step 3 of 4: dihydroxy-acid dehydratase (EC 4.2.1.9). Genes: ilvD (SAMN02745728_00370, A0A1M7RZK1)
  (2R,3R)-2,3-dihydroxy-3-methylpentanoate = (S)-3-methyl-2-oxopentanoate + H2O [RHEA:27694]
  (2R)-2,3-dihydroxy-3-methylbutanoate = 3-methyl-2-oxobutanoate + H2O [RHEA:24809]
Step 4 of 4: branched-chain-amino-acid transaminase (EC 2.6.1.42). Genes: SAMN02745728_02133 (A0A1M7TK10)
  L-valine + 2-oxoglutarate = 3-methyl-2-oxobutanoate + L-glutamate [RHEA:24813]
  L-leucine + 2-oxoglutarate = 4-methyl-2-oxopentanoate + L-glutamate [RHEA:18321]
  L-isoleucine + 2-oxoglutarate = (S)-3-methyl-2-oxopentanoate + L-glutamate [RHEA:24801]
